Pathway: Aminoacyl-tRNA biosynthesis - Faecalitalea cylindroides
KEGG pathway euc00970
Organism: Faecalitalea cylindroides (Prokaryotes > Bacteria > other Bacillota > Faecalitalea)
Genes are placed on KEGG's reference pathway by orthology. The organism may not use every step.
Class: Genetic Information Processing > Translation

Reactions:
L-Tyrosine => L-Tyrosyl-tRNA(Tyr). ATP + L-Tyrosine + tRNA(Tyr) <=> AMP + Diphosphate + L-Tyrosyl-tRNA(Tyr) (R02918, EC 6.1.1.1). Catalysed by tyrosyl-tRNA synthetase: EC1_02620.
L-Alanine => L-Alanyl-tRNA. ATP + L-Alanine + tRNA(Ala) <=> AMP + Diphosphate + L-Alanyl-tRNA (R03038, EC 6.1.1.7). Catalysed by alanyl-tRNA synthetase: EC1_12120.
L-Arginine => L-Arginyl-tRNA(Arg). ATP + L-Arginine + tRNA(Arg) <=> AMP + Diphosphate + L-Arginyl-tRNA(Arg) (R03646, EC 6.1.1.19). Catalysed by arginyl-tRNA synthetase: EC1_13580.
L-Asparaginyl-tRNA(Asn) => L-Aspartyl-tRNA(Asn). L-Asparaginyl-tRNA(Asn) + L-Glutamate + Orthophosphate + ADP <=> L-Aspartyl-tRNA(Asn) + L-Glutamine + ATP + H2O (R04212, EC 6.3.5.6). Catalysed by aspartyl-tRNA(Asn)/glutamyl-tRNA(Gln) amidotransferase subunit A: EC1_03280; aspartyl-tRNA(Asn)/glutamyl-tRNA(Gln) amidotransferase subunit B: EC1_03260; aspartyl-tRNA(Asn)/glutamyl-tRNA(Gln) amidotransferase subunit C: EC1_03290.
L-Glutamate => L-Glutamyl-tRNA(Gln). ATP + L-Glutamate + tRNA(Gln) <=> AMP + Diphosphate + L-Glutamyl-tRNA(Gln) (R03651, EC 6.1.1.24). Catalysed by nondiscriminating glutamyl-tRNA synthetase: EC1_14990.
Glutaminyl-tRNA => L-Glutamyl-tRNA(Gln). Glutaminyl-tRNA + L-Glutamate + Orthophosphate + ADP <=> L-Glutamyl-tRNA(Gln) + L-Glutamine + ATP + H2O (R03905, EC 6.3.5.7). Catalysed by aspartyl-tRNA(Asn)/glutamyl-tRNA(Gln) amidotransferase subunit A: EC1_03280; aspartyl-tRNA(Asn)/glutamyl-tRNA(Gln) amidotransferase subunit B: EC1_03260; aspartyl-tRNA(Asn)/glutamyl-tRNA(Gln) amidotransferase subunit C: EC1_03290.
L-Lysine => L-Lysyl-tRNA. ATP + L-Lysine + tRNA(Lys) <=> AMP + Diphosphate + L-Lysyl-tRNA (R03658, EC 6.1.1.6). Catalysed by lysyl-tRNA synthetase, class II: EC1_17240.
L-Methionyl-tRNA + 10-Formyltetrahydrofolate <=> Tetrahydrofolate + N-Formylmethionyl-tRNA (R03940, EC 2.1.2.9). Catalysed by methionyl-tRNA formyltransferase: EC1_13060.
L-Phenylalanine => L-Phenylalanyl-tRNA(Phe). ATP + L-Phenylalanine + tRNA(Phe) <=> AMP + Diphosphate + L-Phenylalanyl-tRNA(Phe) (R03660, EC 6.1.1.20). Catalysed by phenylalanyl-tRNA synthetase alpha chain: EC1_13430; phenylalanyl-tRNA synthetase beta chain: EC1_13440.
L-Proline => L-Prolyl-tRNA(Pro). ATP + L-Proline + tRNA(Pro) <=> AMP + Diphosphate + L-Prolyl-tRNA(Pro) (R03661, EC 6.1.1.15). Catalysed by prolyl-tRNA synthetase: EC1_18480.
L-Threonine => L-Threonyl-tRNA(Thr). ATP + L-Threonine + tRNA(Thr) <=> AMP + Diphosphate + L-Threonyl-tRNA(Thr) (R03663, EC 6.1.1.3). Catalysed by threonyl-tRNA synthetase: EC1_14820.
L-Tryptophan => L-Tryptophanyl-tRNA(Trp). ATP + L-Tryptophan + tRNA(Trp) <=> AMP + Diphosphate + L-Tryptophanyl-tRNA(Trp) (R03664, EC 6.1.1.2). Catalysed by tryptophanyl-tRNA synthetase: EC1_02280.
L-Valine => L-Valyl-tRNA(Val). ATP + L-Valine + tRNA(Val) <=> AMP + Diphosphate + L-Valyl-tRNA(Val) (R03665, EC 6.1.1.9). Catalysed by valyl-tRNA synthetase: EC1_01760.
L-Glutamate => L-Glutamyl-tRNA(Glu). tRNA(Glu) + L-Glutamate + ATP <=> L-Glutamyl-tRNA(Glu) + Diphosphate + AMP (R05578, EC 6.1.1.17, 6.1.1.24). Catalysed by glutamyl-tRNA synthetase: EC1_14990.

Other genes on the map:
EC1_T_21320: EC1_T_21320 [K14218]
EC1_T_21340: EC1_T_21340 [K14219]
EC1_T_21240: EC1_T_21240 [K14219]
EC1_T_21330: EC1_T_21330 [K14219]
EC1_T_21360: EC1_T_21360 [K14220]
EC1_T_21200: EC1_T_21200 [K14221]
EC1_T_21190: EC1_T_21190 [K14221]
EC1_T_21220: EC1_T_21220 [K14222]
EC1_T_21480: EC1_T_21480 [K14223]
EC1_T_21410: EC1_T_21410 [K14223]
EC1_T_21380: EC1_T_21380 [K14224]
EC1_T_21350: EC1_T_21350 [K14224]
EC1_T_21420: EC1_T_21420 [K14225]
EC1_T_21460: EC1_T_21460 [K14225]
EC1_T_21210: EC1_T_21210 [K14225]
EC1_T_21540: EC1_T_21540 [K14226]
EC1_T_21310: EC1_T_21310 [K14227]
EC1_T_21470: EC1_T_21470 [K14228]
EC1_T_21230: EC1_T_21230 [K14228]
EC1_T_21500: EC1_T_21500 [K14228]
EC1_T_21490: EC1_T_21490 [K14228]
EC1_T_21450: EC1_T_21450 [K14229]
EC1_T_21260: EC1_T_21260 [K14230]
EC1_T_21270: EC1_T_21270 [K14230]
EC1_T_21290: EC1_T_21290 [K14230]
EC1_T_21300: EC1_T_21300 [K14231]
EC1_T_21250: EC1_T_21250 [K14232]
EC1_T_21180: EC1_T_21180 [K14233]
EC1_T_21550: EC1_T_21550 [K14233]
EC1_T_21520: EC1_T_21520 [K14233]
EC1_T_21280: EC1_T_21280 [K14233]
EC1_T_21440: EC1_T_21440 [K14234]
EC1_T_21510: EC1_T_21510 [K14234]
EC1_T_21530: EC1_T_21530 [K14235]
EC1_T_21400: EC1_T_21400 [K14236]
EC1_T_21390: EC1_T_21390 [K14237]
EC1_T_21430: EC1_T_21430 [K14237]
